Phenylalanine, tyrosine and tryptophan biosynthesis - Acidithiobacillus ferrooxidans ATCC 53993
KEGG pathway afe00400
Organism: Acidithiobacillus ferrooxidans ATCC 53993 (Prokaryotes > Bacteria > other Pseudomonadota > Acidithiobacillus)
Genes are placed on KEGG's reference pathway by orthology. The organism may not use every step.
Class: Metabolism > Amino acid metabolism

Shikimate pathway, phosphoenolpyruvate + erythrose-4P => chorismate (module M00022, complete in this genome)
Step 1: Phosphoenolpyruvate + D-Erythrose 4-phosphate => 2-Dehydro-3-deoxy-D-arabino-heptonate 7-phosphate. Phosphoenolpyruvate + D-Erythrose 4-phosphate + H2O <=> 2-Dehydro-3-deoxy-D-arabino-heptonate 7-phosphate + Orthophosphate (R01826, EC 2.5.1.54). Catalysed by 3-deoxy-7-phosphoheptulonate synthase: Lferr_1021, Lferr_2297.
Step 2: 2-Dehydro-3-deoxy-D-arabino-heptonate 7-phosphate => 3-Dehydroquinate. 2-Dehydro-3-deoxy-D-arabino-heptonate 7-phosphate <=> 3-Dehydroquinate + Orthophosphate (R03083, EC 4.2.3.4). Catalysed by 3-dehydroquinate synthase: Lferr_0881.
Step 3: 3-Dehydroquinate <=> 3-Dehydroshikimate. 3-Dehydroquinate <=> 3-Dehydroshikimate + H2O (R03084, EC 4.2.1.10). Catalysed by 3-dehydroquinate dehydratase II: Lferr_0376.
Step 4: 3-Dehydroshikimate <=> Shikimate. Shikimate + NADP+ <=> 3-Dehydroshikimate + NADPH + H+ (R02413, EC 1.1.1.25). Catalysed by shikimate dehydrogenase: Lferr_0361.
Step 5: Shikimate => Shikimate 3-phosphate. ATP + Shikimate <=> ADP + Shikimate 3-phosphate (R02412, EC 2.7.1.71). Catalysed by shikimate kinase: Lferr_0882.
Step 6: Shikimate 3-phosphate <=> 5-O-(1-Carboxyvinyl)-3-phosphoshikimate. Phosphoenolpyruvate + Shikimate 3-phosphate <=> Orthophosphate + 5-O-(1-Carboxyvinyl)-3-phosphoshikimate (R03460, EC 2.5.1.19). Catalysed by 3-phosphoshikimate 1-carboxyvinyltransferase: Lferr_1023.
Step 7: 5-O-(1-Carboxyvinyl)-3-phosphoshikimate => Chorismate. 5-O-(1-Carboxyvinyl)-3-phosphoshikimate <=> Chorismate + Orthophosphate (R01714, EC 4.2.3.5). Catalysed by chorismate synthase: Lferr_1640.

Tryptophan biosynthesis, chorismate => tryptophan (module M00023, complete in this genome)
Step 1: Chorismate => Anthranilate. Chorismate + Ammonia <=> Anthranilate + Pyruvate + H2O (R00985, EC 4.1.3.27). Catalysed by anthranilate synthase component I: Lferr_2846; anthranilate synthase component II: Lferr_2845. Alternatively: Chorismate + L-Glutamine <=> Anthranilate + Pyruvate + L-Glutamate (R00986, EC 4.1.3.27). Catalysed by anthranilate synthase component I: Lferr_2846; anthranilate synthase component II: Lferr_2845.
Step 2: Anthranilate <=> N-(5-Phospho-D-ribosyl)anthranilate. N-(5-Phospho-D-ribosyl)anthranilate + Diphosphate <=> Anthranilate + 5-Phospho-alpha-D-ribose 1-diphosphate (R01073, EC 2.4.2.18). Catalysed by anthranilate phosphoribosyltransferase: Lferr_2844.
Step 3: N-(5-Phospho-D-ribosyl)anthranilate <=> 1-(2-Carboxyphenylamino)-1-deoxy-D-ribulose 5-phosphate (R03509, EC 5.3.1.24). Catalysed by phosphoribosylanthranilate isomerase: Lferr_1728.
Step 4: 1-(2-Carboxyphenylamino)-1-deoxy-D-ribulose 5-phosphate <=> Indoleglycerol phosphate. 1-(2-Carboxyphenylamino)-1-deoxy-D-ribulose 5-phosphate <=> Indoleglycerol phosphate + CO2 + H2O (R03508, EC 4.1.1.48). Catalysed by indole-3-glycerol phosphate synthase: Lferr_2843.
Step 5: Indoleglycerol phosphate <=> L-Tryptophan. L-Serine + Indoleglycerol phosphate <=> L-Tryptophan + D-Glyceraldehyde 3-phosphate + H2O (R02722, EC 4.2.1.20). Catalysed by tryptophan synthase alpha chain: Lferr_1726; tryptophan synthase beta chain: Lferr_1727.

Tyrosine biosynthesis, chorismate => HPP => tyrosine (module M00025, partly present)
Step 1: Chorismate <=> Prephenate (R01715, EC 5.4.99.5). Catalysed by chorismate mutase / prephenate dehydratase: Lferr_1019.
Step 2: Prephenate <=> 3-(4-Hydroxyphenyl)pyruvate. Prephenate + NAD+ <=> 3-(4-Hydroxyphenyl)pyruvate + CO2 + NADH + H+ (R01728, EC 1.3.1.12). Catalysed by prephenate dehydrogenase: Lferr_1022.
Step 3: 3-(4-Hydroxyphenyl)pyruvate <=> L-Tyrosine. L-Tyrosine + 2-Oxoglutarate <=> 3-(4-Hydroxyphenyl)pyruvate + L-Glutamate (R00734, EC 2.6.1.1, 2.6.1.9). Catalysed by aspartate aminotransferase: Lferr_1687; histidinol-phosphate aminotransferase: Lferr_1020, Lferr_2651.

Further reactions
* Prephenate => Phenylpyruvate. Prephenate <=> Phenylpyruvate + H2O + CO2 (R01373, EC 4.2.1.51). Catalysed by chorismate mutase / prephenate dehydratase: Lferr_1019.
* Phenylpyruvate <=> L-Phenylalanine. L-Phenylalanine + 2-Oxoglutarate <=> Phenylpyruvate + L-Glutamate (R00694, EC 2.6.1.1, 2.6.1.9). Catalysed by aspartate aminotransferase: Lferr_1687; histidinol-phosphate aminotransferase: Lferr_1020, Lferr_2651.
* L-Arogenate => L-Phenylalanine. L-Arogenate <=> L-Phenylalanine + H2O + CO2 (R00691, EC 4.2.1.51). Catalysed by chorismate mutase / prephenate dehydratase: Lferr_1019.
* Chorismate => 3-Hydroxybenzoate. Chorismate <=> 3-Hydroxybenzoate + Pyruvate (R10597, EC 4.1.3.45). Catalysed by chorismate lyase / 3-hydroxybenzoate synthase: Lferr_0932.
* Indoleglycerol phosphate <=> Indole. Indoleglycerol phosphate <=> Indole + D-Glyceraldehyde 3-phosphate (R02340, EC 4.2.1.20). Catalysed by tryptophan synthase alpha chain: Lferr_1726; tryptophan synthase beta chain: Lferr_1727.
* Indole => L-Tryptophan. L-Serine + Indole <=> L-Tryptophan + H2O (R00674, EC 4.2.1.20). Catalysed by tryptophan synthase alpha chain: Lferr_1726; tryptophan synthase beta chain: Lferr_1727.
* D-Fructose 1,6-bisphosphate => 6-Deoxy-5-ketofructose 1-phosphate. Methylglyoxal + D-Fructose 1,6-bisphosphate <=> D-Glyceraldehyde 3-phosphate + 6-Deoxy-5-ketofructose 1-phosphate (R10049, EC 2.2.1.11). Catalysed by fructose-bisphosphate aldolase / 6-deoxy-5-ketofructose 1-phosphate synthase: Lferr_1479.
* D-Fructose 1-phosphate => 6-Deoxy-5-ketofructose 1-phosphate. Methylglyoxal + D-Fructose 1-phosphate <=> D-Glyceraldehyde + 6-Deoxy-5-ketofructose 1-phosphate (R10050, EC 2.2.1.11). Catalysed by fructose-bisphosphate aldolase / 6-deoxy-5-ketofructose 1-phosphate synthase: Lferr_1479.

Modules complete in this genome
* Shikimate pathway, phosphoenolpyruvate + erythrose-4P => chorismate (M00022)
* Tryptophan biosynthesis, chorismate => tryptophan (M00023)
